Lysine metabolism in Lysobacter defluvii IMMIB APB 9 DSM 18482
Subsystem of EMBL GEMs Lysobacter defluvii IMMIB APB 9 DSM 18482, a genome-scale metabolic model of Lysobacter defluvii IMMIB APB 9 DSM 18482. It holds 16 reactions and 9 genes.
The model file names no subsystems; reactions are grouped by the subsystem or pathway that their identifiers have in BiGG, VMH, KEGG or MetaCyc, so a group may be only a fragment of its pathway.

- L-Lysine + O2 => CO2 + H+ + H2O + 5-Aminopentanamide in the cytosol. Lysine oxygenase (EC 1.13.12.2), no gene assigned.
- H2O + 5-Aminopentanamide => 5-Aminopentanoate + Ammonia in the cytosol. APENTAMAH (EC 3.5.1.30), encoded by WP_052106807.1.
- 2-Oxoglutarate + 5-Aminopentanoate <=> L-Glutamate + 5-Oxopentanoate in the cytosol. 5-aminopentanoate:2-oxoglutarate aminotransferase (EC 2.6.1.48), no gene assigned.
- L-Glutamate + 2 Oxoadipate <=> 2-Oxoglutarate + L 2 Aminoadipate in the cytosol. 2 aminoadipate transaminase (EC 2.6.1.39), no gene assigned.
- 2-Oxoglutarate + D-Lysine <=> D-Glutamate + 6-Amino-2-oxohexanoate in the cytosol. D Lysine2 oxoglutarate aminotransferase, no gene assigned.
- 6-Amino-2-oxohexanoate <=> H2O + Delta1-Piperideine-2-carboxylate in the cytosol. PPD2CSPp spontaneous cyclization reaction, no gene assigned.
- H+ + NADPH + Delta1-Piperideine-2-carboxylate => NADP+ + L-Pipecolate in the cytosol. L PipecolateNADP 2 oxidoreductase (EC 1.5.1.21), no gene assigned.
- O2 + L-Pipecolate => H+ + Hydrogen peroxide + 2,3,4,5-Tetrahydropyridine-2-carboxylate in the cytosol. L Pipecolateoxygen 1 6 oxidoreductase (EC 1.5.3.7), encoded by WP_081677754.1.
- H+ + H2O + 2,3,4,5-Tetrahydropyridine-2-carboxylate <=> L 2 Aminoadipate 6 semialdehyde in the cytosol. AAPSAS (EC 1.2.1.31, 1.4.1.18), no gene assigned.
- H2O + NAD+ + L 2 Aminoadipate 6 semialdehyde => 2 H+ + NADH + L 2 Aminoadipate in the cytosol. L-aminoadipate-semialdehyde dehydrogenase (NADH) (EC 1.2.1.31), encoded by WP_027068992.1.
- H2O + NAD+ + 5-Oxopentanoate => 2 H+ + NADH + Glutarate in the cytosol. Glutarate-semialdehyde:NAD+ oxidoreductase (EC 1.2.1.20), encoded by WP_027069462.1 or WP_027069465.1.
- ATP + CoA + Glutarate => ADP + Phosphate + Glutaryl-CoA in the cytosol. Glutaryl-CoA synthetase (EC 6.2.1.6), encoded by WP_027070635.1.
- FAD + H+ + Glutaryl-CoA => Crotonoyl-CoA + CO2 + FADH2 in the cytosol. Glutaryl-CoA dehydrogenase (citosol) (EC 1.3.99.7), encoded by WP_027069559.1.
- L-Lysine <=> D-Lysine in the cytosol. Lysine racemase (EC 5.1.1.9), no gene assigned.
- H+ + 2 Oxoadipate + Lipoamide => CO2 + S-Glutaryldihydrolipoamide in the cytosol. 2 Oxoadipatelipoamde 2 oxidoreductase decarboxylating and acceptor succinylating (EC 1.2.4.2), encoded by WP_027068769.1.
- CoA + S-Glutaryldihydrolipoamide => Dihydrolipoamide + Glutaryl-CoA in the cytosol. Glutaryl CoAdihydrolipoamide S succinyltransferase (EC 2.3.1.61), encoded by WP_027068770.1.